superpathway of L-phenylalanine and L-tyrosine biosynthesis

Organism: Brachypodium distachyon
Source: BrachypodiumCyc table of 20230103 (computationally predicted pathway/genome database)

Reactions in order:
[L-phenylalanine biosynthesis II]
1. chorismate => prephenate (EC 5.4.99.5; CHORISMATEMUT-RXN)
   enzyme: chorismate mutase, encoded by Bradi1g25640, Bradi2g50800, Bradi3g06050, Bradi3g36880
2. prephenate + L-aspartate <=> L-arogenate + oxaloacetate (EC 2.6.1.78; PREPHENATE-ASP-TRANSAMINE-RXN)
   no enzyme is linked to this step in the database
3. prephenate + L-glutamate <=> L-arogenate + 2-oxoglutarate (EC 2.6.1.79; PREPHENATE-TRANSAMINE-RXN)
   no enzyme is linked to this step in the database
   follows step 1
4. H+ + L-arogenate <=> CO2 + H2O + L-phenylalanine (EC 4.2.1.91; CARBOXYCYCLOHEXADIENYL-DEHYDRATASE-RXN)
   enzyme: arogenate dehydratase, encoded by Bradi3g31590, Bradi4g38380, Bradi5g09020, Bradi5g09030
   follows step 2
[L-tyrosine biosynthesis II]
5. L-arogenate + NADP+ => L-tyrosine + CO2 + NADPH (EC 1.3.1.78; RXN-5682)
   no enzyme is linked to this step in the database
   follows step 2, 3

Genes (8): Bradi1g25640, Bradi2g50800, Bradi3g06050, Bradi3g36880, Bradi3g31590, Bradi4g38380, Bradi5g09020, Bradi5g09030

Identifier: PWY-3481
Pathway class: Amino Acid Biosynthesis
Sub-pathways: L-phenylalanine biosynthesis II; L-tyrosine biosynthesis II
Evidence in the reference record: computational

Summary (from the reference record of this pathway):
The three aromatic amino acids tryptophan, tyrosine, and phenylalanine are all derived from a common precursor chorismate. In tyrosine and phenylalanine biosynthesis, chorismate is first converted to an intermediate prephenate. There are two possible routes to synthesize phenylalanine or tyrosine from the intermediate prephenate: 1) via arogenate by the activity of prephenate aminotransferase, illustrated here, or 2) via phenylpyruvate by the activity of prephenate dehydratase for phenylalanine synthesis, or via hydroxyphenylpyruvate by the activity of prephenate dehydrogenase for tyrosine synthesis. The latter route has been confirmed in many microorganisms including E.coli and yeast. In fact, the two alternative routes have been reported co-exist in microorganisms. However, compiling evidence suggests that many plants may only employ the arogenate route for phenylalanine and tyrosine synthesis. There is so far no sound evidence support the other route in plants.
